Polyketide sugar unit biosynthesis - Alloactinosynnema sp. L-07
KEGG pathway alo00523
Organism: Alloactinosynnema sp. L-07 (Prokaryotes > Bacteria > Actinomycetota > Alloactinosynnema)
Derived from the reference map by orthology, which does not show that the pathway is active here.
Class: Metabolism > Metabolism of terpenoids and polyketides

dTDP-L-Rha biosynthesis, Glc-1P => dTDP-L-Rha (module M00793, partly present):
(1) D-Glucose 1-phosphate => dTDP-glucose. dTTP + D-Glucose 1-phosphate <=> Diphosphate + dTDP-glucose (R02328, EC 2.7.7.24). Catalysed by glucose-1-phosphate thymidylyltransferase: CRK59421, CRK60100.
(2) dTDP-glucose => dTDP-4-oxo-6-deoxy-D-glucose. dTDP-glucose <=> dTDP-4-oxo-6-deoxy-D-glucose + H2O (R06513, EC 4.2.1.46). Catalysed by dTDP-glucose 4,6-dehydratase: CRK59747.
(3) dTDP-4-oxo-6-deoxy-D-glucose => dTDP-4-dehydro-beta-L-rhamnose. Reaction R06514. No gene is listed for this step.
(4) dTDP-4-dehydro-beta-L-rhamnose => dTDP-L-rhamnose. dTDP-L-rhamnose + NADP+ <=> dTDP-4-dehydro-beta-L-rhamnose + NADPH + H+ (R02777, EC 1.1.1.133). Catalysed by dTDP-4-dehydrorhamnose reductase: CRK59746.

dTDP-L-megosamine biosynthesis (module M00800, partly present):
(1) dTDP-4-oxo-6-deoxy-D-glucose => dTDP-3,4-dioxo-2,6-dideoxy-D-glucose. dTDP-4-oxo-6-deoxy-D-glucose <=> dTDP-3,4-dioxo-2,6-dideoxy-D-glucose + H2O (R05518, EC 4.2.1.159). Catalysed by dTDP-4-dehydro-6-deoxy-alpha-D-glucopyranose 2,3-dehydratase: CRK56087.
(2) dTDP-3,4-dioxo-2,6-dideoxy-D-glucose => dTDP-3-amino-2,3,6-trideoxy-4-keto-D-glucose. dTDP-3,4-dioxo-2,6-dideoxy-D-glucose + L-Glutamate <=> dTDP-3-amino-2,3,6-trideoxy-4-keto-D-glucose + 2-Oxoglutarate (R06631, EC 2.6.1.-). Catalysed by dTDP-3-amino-2,3,6-trideoxy-4-keto-D-glucose/dTDP-3-amino-3,4,6-trideoxy-alpha-D-glucose/dTDP-2,6-dideoxy-D-kanosamine transaminase: CRK56086.
(3) dTDP-3-amino-2,3,6-trideoxy-4-keto-D-glucose => dTDP-3-N,N-dimethylamino-2,3,6-trideoxy-4-keto-D-glucose. Reaction R11045. No gene is listed for this step.
(4) dTDP-3-N,N-dimethylamino-2,3,6-trideoxy-4-keto-D-glucose <=> dTDP-3-N,N-dimethylamino-4-oxo-2,3,6-trideoxy-L-allose (R11046, EC 5.1.3.-). Catalysed by 5-epimerase: CRK59671.
(5) dTDP-3-N,N-dimethylamino-4-oxo-2,3,6-trideoxy-L-allose => dTDP-L-megosamine. Reaction R11047. No gene is listed for this step.

Further reactions:
- dTDP-3-methyl-4-oxo-2,6-dideoxy-D-glucose <=> dTDP-3-methyl-4-oxo-2,6-dideoxy-L-allose (R08934, EC 5.1.3.-). Catalysed by 5-epimerase: CRK59671.
- dTDP-4-oxo-2,6-dideoxy-D-allose <=> dTDP-4-oxo-2,6-dideoxy-L-mannose (R06433, EC 5.1.3.-). Catalysed by 5-epimerase: CRK59671.
- dTDP-3-oxo-4,6-dideoxy-D-glucose => dTDP-3-amino-3,4,6-trideoxy-D-glucose. dTDP-3-oxo-4,6-dideoxy-D-glucose + L-Glutamate <=> dTDP-3-amino-3,4,6-trideoxy-D-glucose + 2-Oxoglutarate (R06426, EC 2.6.1.106). Catalysed by dTDP-3-amino-2,3,6-trideoxy-4-keto-D-glucose/dTDP-3-amino-3,4,6-trideoxy-alpha-D-glucose/dTDP-2,6-dideoxy-D-kanosamine transaminase: CRK56086.
- dTDP-3-oxo-2,6-dideoxy-D-glucose <=> dTDP-2,6-dideoxy-D-kanosamine (R08928). Catalysed by dTDP-3-amino-2,3,6-trideoxy-4-keto-D-glucose/dTDP-3-amino-3,4,6-trideoxy-alpha-D-glucose/dTDP-2,6-dideoxy-D-kanosamine transaminase: CRK56086.
- dTDP-D-glucuronate => dTDP-4-oxo-alpha-D-xylose. dTDP-D-glucuronate + NAD+ <=> dTDP-4-oxo-alpha-D-xylose + CO2 + NADH + H+ (R11472, EC 1.1.1.-). Catalysed by dTDP-alpha-D-glucuronic acid decarboxylase: CRK56089.
- dTDP-6-deoxy-beta-L-talose <=> dTDP-L-rhamnose (R10279, EC 5.1.3.25). Catalysed by dTDP-L-rhamnose 4-epimerase: CRK61431.

Compounds on the reference map, across all species:
D-Glucose 1-phosphate; dTDP-4-dehydro-beta-L-rhamnose; dTDP-glucose; dTDP-6-deoxy-beta-L-talose; dTDP-L-rhamnose; dTDP-4-amino-4,6-dideoxy-D-glucose; dTDP-D-glucuronate; dTDP-3,4-dioxo-2,6-dideoxy-D-glucose; dTDP-D-fucose; dTDP-4-dimethylamino-4,6-dideoxy-5-C-methyl-D-allose; dTDP-4-oxo-5-C-methyl-L-rhamnose; dTDP-4-amino-4,6-dideoxy-5-C-methyl-D-allose; dTDP-4-oxo-6-deoxy-D-glucose; dTDP-3-oxo-6-deoxy-D-glucose; dTDP-3-oxo-4,6-dideoxy-D-glucose; dTDP-3-amino-3,4,6-trideoxy-D-glucose; dTDP-D-desosamine; dTDP-6-deoxy-D-allose; dTDP-3-methyl-4-oxo-2,6-dideoxy-L-allose; dTDP-L-mycarose; Maltol; dTDP-L-megosamine; dTDP-L-olivose; dTDP-L-oleandrose; dTDP-4-oxo-2,6-dideoxy-D-glucose; dTDP-3-amino-3,6-dideoxy-D-glucose; dTDP-4-oxo-6-deoxy-D-allose; dTDP-4-oxo-2,6-dideoxy-L-mannose; dTDP-4-oxo-2,6-dideoxy-D-allose; dTDP-D-mycaminose; dTDP-3-amino-2,3,6-trideoxy-4-keto-D-glucose; dTDP-5-dimethyl-L-lyxose; dTDP-3-oxo-2,6-dideoxy-D-glucose; dTDP-2,6-dideoxy-D-kanosamine; dTDP-D-angolosamine; dTDP-4-oxo-2,3,6-trideoxy-D-glucose; dTDP-4-amino-2,3,4,6-tetradeoxy-D-glucose; dTDP-D-forosamine; dTDP-3-methyl-4-oxo-2,6-dideoxy-D-glucose; dTDP-3-amino-3,6-dideoxy-alpha-D-galactopyranose; dTDP-3-dimethylamino-3,6-dideoxy-alpha-D-galactopyranose; dTDP-3-dehydro-6-deoxy-alpha-D-galactopyranose; dTDP-3-acetamido-3,6-dideoxy-alpha-D-galactopyranose; dTDP-alpha-D-fucofuranose; dTDP-3-O-methyl-4-oxo-2,6-dideoxy-L-mannose; dTDP-3-N,N-dimethylamino-2,3,6-trideoxy-4-keto-D-glucose; dTDP-3-N,N-dimethylamino-4-oxo-2,3,6-trideoxy-L-allose; dTDP-4-hydroxyamino-4,6-dideoxy-alpha-D-glucose; dTDP-4-deoxy-4-thio-alpha-D-digitoxose; dTDP-3-O-methyl-beta-L-rhamnose; dTDP-4-oxo-alpha-D-xylose; dTDP-4-oxo-2-deoxy-alpha-D-pentos-2-ene; dTDP-4-oxo-2-deoxy-beta-L-xylose; dTDP-4-amino-2,4-dideoxy-beta-L-xylose; dTDP-4-methylamino-2,4-dideoxy-beta-L-xylose; dTDP-4-ethylamino-3-O-methyl-2,4-dideoxy-L-threo-pentopyranose; dTDP-3-methyl-4-oxo-alpha-D-ribopyranose; dTDP-madurosamine

Related pathways:
- Novobiocin biosynthesis; Amino sugar and nucleotide sugar metabolism; Streptomycin biosynthesis; Biosynthesis of enediyne antibiotics
